Organism: Halorubrum tebenquichense DSM 14210. Proteins placed by automatic annotation (unreviewed entries).

Sub-pathway: (S)-malate from fumarate
Step 1 of 1: fumarate hydratase (EC 4.2.1.2). Genes: fumC (C472_11604, M0DJM6)
  (S)-malate = fumarate + H2O [RHEA:12460]

Sub-pathway: isocitrate from oxaloacetate
Step 1 of 2: citrate synthase (unknown stereospecificity) (EC 2.3.3.16); citrate (Si)-synthase (EC 2.3.3.1). Genes: C472_09978 (M0DQA7)
  oxaloacetate + acetyl-CoA + H2O = citrate + CoA + H(+) [RHEA:16845]

Sub-pathway: succinate from succinyl-CoA (ligase route)
Step 1 of 1: succinate--CoA ligase (ADP-forming) (EC 6.2.1.5); succinate--CoA ligase (GDP-forming) (EC 6.2.1.4). Genes: sucD (C472_11594, M0DLH6), sucC (C472_11599, M0DNE1)
  succinate + ATP + CoA = succinyl-CoA + ADP + phosphate [RHEA:17661]
  GTP + succinate + CoA = succinyl-CoA + GDP + phosphate [RHEA:22120]

Pathway: tricarboxylic acid cycle (carbohydrate metabolism) in Halorubrum tebenquichense DSM 14210.
